L-serine biosynthesis in Hominimerdicola alba 8

Class: Amino-acid biosynthesis. Proteins placed by automatic annotation (unreviewed entries).

Sub-pathway: L-serine from 3-phospho-D-glycerate
Step 2 of 3: phosphoserine transaminase (EC 2.6.1.52). Genes: serC (CUS_5224, E9SE68)
  O-phospho-L-serine + 2-oxoglutarate = 3-phosphooxypyruvate + L-glutamate [RHEA:14329]
  4-(phosphooxy)-L-threonine + 2-oxoglutarate = (R)-3-hydroxy-2-oxo-4-phosphooxybutanoate + L-glutamate [RHEA:16573]
